# Coenzyme metabolism > lipoic acid biosynthesis

Organism: Panicum hallii
Source: MapMan bin assignment (PLAZA 5.0)

Coenzyme metabolism > lipoic acid biosynthesis > lipoate synthase (1):
Pahal.7G174400

Coenzyme metabolism > lipoic acid biosynthesis > lipoyltransferase (3):
- Pahal.9G484200
- Pahal.9G484100
- Pahal.3G483300

Identifier: 7.15
Parent bin: Coenzyme metabolism
Child terms with annotated genes: Coenzyme metabolism > lipoic acid biosynthesis > lipoate synthase (1); Coenzyme metabolism > lipoic acid biosynthesis > lipoyltransferase (3)
